Organism: Naegleria gruberi. Proteins placed by automatic annotation (unreviewed entries).

Other members. Genes: NAEGRDRAFT_62943 (D2V2B4)

Pathway: L-ascorbate biosynthesis (cofactor biosynthesis) in Naegleria gruberi.
